Glyoxylate Metabolism in Vibrio alginolyticus NBRC 15630 ATCC 17749
Subsystem of EMBL GEMs Vibrio alginolyticus NBRC 15630 ATCC 17749, a genome-scale metabolic model of Vibrio alginolyticus NBRC 15630 ATCC 17749. It holds 3 reactions and 2 genes.
The model file names no subsystems; reactions are grouped by the subsystem or pathway that their identifiers have in BiGG, VMH, KEGG or MetaCyc, so a group may be only a fragment of its pathway.

1. Glycerate kinase (GLYCK), EC 2.7.1.31
   ATP + (R)-Glycerate → 3-Phospho-D-glycerate + ADP + H+  (cytosol)
   Genes: WP_017821011.1

2. Glycolate dehydrogenase (NAD) (GLYCLTDx), EC 1.1.1.79
   Glyoxylate + H+ + NADH → Glycolate + NAD+  (cytosol)
   Genes: WP_017821796.1

3. Glycolate dehydrogenase (NADP) (GLYCLTDy), EC 1.1.1.79
   Glyoxylate + H+ + NADPH → Glycolate + NADP+  (cytosol)
   Genes: WP_017821796.1

Genes: WP_017821011.1, WP_017821796.1